Organism: Formosa agariphila KMM 3901. Proteins placed by automatic annotation (unreviewed entries).

Other members. Genes: BN863_6440 (T2KIW9)

Pathway: nitrate reduction (assimilation) (nitrogen metabolism) in Formosa agariphila KMM 3901.
